Complex: Predicted complex FBLL1-IREB2-LIN28A-UNC50
Organism: Homo sapiens
Complex Portal accession: CPX-23509

Components:
FBLL1 (RNA 2'-O-methyltransferase FBLL1, UniProt A6NHQ2)
IREB2 (Iron-responsive element-binding protein 2, UniProt P48200)
UNC50 (Protein unc-50 homolog, UniProt Q53HI1)
LIN28A (Protein lin-28 homolog A, UniProt Q9H9Z2)

hu.MAP: huMAP3_09330.1
Evidence: machine learning method evidence used in automatic assertion (ECO:0008004)